Murein Biosynthesis in Nitratireductor aquibiodomus NL21 JCM 21793
Subsystem of EMBL GEMs Nitratireductor aquibiodomus NL21 JCM 21793, a genome-scale metabolic model of Nitratireductor aquibiodomus NL21 JCM 21793. It holds 11 reactions and 4 genes.
The model file names no subsystems; reactions are grouped by the subsystem or pathway that their identifiers have in BiGG, VMH, KEGG or MetaCyc, so a group may be only a fragment of its pathway.

- H2O + Two linked disacharide pentapeptide and tripeptide murein units (uncrosslinked, middle of chain) => D-Alanine + Two linked disacharide tetrapeptide and tripeptide murein units (uncrosslinked, middle of chain) in the periplasm. Murein D,D-carboxypeptidase (murein5p3p) (periplasm) (EC 3.4.16.4), encoded by WP_007010259.1 or WP_051556107.1.
- 2 Undecaprenyl-diphospho-N-acetylmuramoyl-(N-acetylglucosamine)-L-ala-D-glu-meso-2,6-diaminopimeloyl-D-ala-D-ala [cytosol] => 2 H+ [cytosol] + 2 Undecaprenyl diphosphate [cytosol] + Two linked disacharide pentapeptide murein units (uncrosslinked, middle of chain) [periplasm]. Murein polymerizing transglycosylase, encoded by WP_025031381.1.
- Two linked disacharide pentapeptide murein units (uncrosslinked, middle of chain) => D-Alanine + Two disacharide linked murein units, pentapeptide crosslinked tetrapeptide (A2pm->D-ala) (middle of chain) in the periplasm. Murein crosslinking transpeptidase 1A:(A2pm->D-ala) (periplasm), no gene assigned.
- H2O + Two disacharide linked murein units, pentapeptide crosslinked tetrapeptide (A2pm->D-ala) (middle of chain) => D-Alanine + Two disacharide linked murein units, tetrapeptide corsslinked tetrapeptide (A2pm->D-ala) (middle of chain) in the periplasm. Murein D,D-carboxypeptidase (murein5px4p) (periplasm) (EC 3.4.16.4), encoded by WP_007010259.1 or WP_051556107.1.
- Two linked disacharide pentapeptide murein units (uncrosslinked, middle of chain) => D-Alanyl-D-alanine + Two disacharide linked murein units, pentapeptide corsslinked tripeptide (A2pm->A2pm) (middle of chain) in the periplasm. Murein crosslinking transpeptidase 1B:(A2pm->A2pm) (periplasm), no gene assigned.
- H2O + Two disacharide linked murein units, pentapeptide corsslinked tripeptide (A2pm->A2pm) (middle of chain) => D-Alanyl-D-alanine + Two disacharide linked murein units, tripeptide crosslinked tripeptide (A2pm->A2pm) (middle of chain) in the periplasm. Murein L,D-carboxypeptidase (murein5px3p) (periplasm) (EC 3.4.17.13), no gene assigned.
- H2O + Two linked disacharide pentapeptide murein units (uncrosslinked, middle of chain) => D-Alanine + Two linked disacharide pentapeptide and tetrapeptide murein units (uncrosslinked, middle of chain) in the periplasm. Murein D,D-carboxypeptidase (murein5p5p) (periplasm) (EC 3.4.16.4), encoded by WP_007010259.1 or WP_051556107.1.
- H2O + Two linked disacharide pentapeptide and tetrapeptide murein units (uncrosslinked, middle of chain) => D-Alanine + Two linked disacharide tetrapeptide murein units (uncrosslinked, middle of chain) in the periplasm. Murein D,D-carboxypeptidase (murein5p4p) (periplasm) (EC 3.4.16.4), encoded by WP_007010259.1 or WP_051556107.1.
- Undecaprenyl-diphospho-N-acetylmuramoyl-(N-acetylglucosamine)-L-ala-D-glu-meso-2,6-diaminopimeloyl-D-ala-D-ala [cytosol] + Two linked disacharide pentapeptide murein units (uncrosslinked, middle of chain) [periplasm] => H+ [cytosol] + Undecaprenyl diphosphate [cytosol] + Three linked disacharide pentapeptide murein units (uncrosslinked, middle of chain) [periplasm]. Murein polymerizing transglycosylase 2 (three linked units), encoded by WP_025029514.1.
- Three linked disacharide pentapeptide murein units (uncrosslinked, middle of chain) => 2 D-Alanine + Three disacharide linked murein units (pentapeptide crosslinked tetrapeptide (A2pm->D-ala) tetrapeptide corsslinked tetrapeptide (A2pm->D-ala)) (middle of chain) in the periplasm. Murein crosslinking transpeptidase 1A:(A2pm->D-ala) (periplasm), no gene assigned.
- H2O + Three disacharide linked murein units (pentapeptide crosslinked tetrapeptide (A2pm->D-ala) tetrapeptide corsslinked tetrapeptide (A2pm->D-ala)) (middle of chain) => D-Alanine + Three disacharide linked murein units (tetrapeptide crosslinked tetrapeptide (A2pm->D-ala) & tetrapeptide corsslinked tetrapeptide (A2pm->D-ala)) (middle of chain) in the periplasm. Murein D,D-carboxypeptidase (murein5px4px4p) (periplasm) (EC 3.4.16.4), encoded by WP_007010259.1 or WP_051556107.1.